# Carbapenem biosynthesis - Ruania suaedae
KEGG pathway rsua00332
Organism: Ruania suaedae (Prokaryotes > Bacteria > Actinomycetota > Ruania)
The steps and any description are KEGG's general ones. This genome's genes are matched to them by orthology.
Class: Metabolism > Biosynthesis of other secondary metabolites

[Reactions]
* L-Glutamate => L-Glutamyl 5-phosphate. ATP + L-Glutamate <=> ADP + L-Glutamyl 5-phosphate (R00239, EC 2.7.2.11). Catalysed by glutamate 5-kinase: proB (LQF12_10555).
* L-Glutamyl 5-phosphate => L-Glutamate 5-semialdehyde. L-Glutamate 5-semialdehyde + Orthophosphate + NADP+ <=> L-Glutamyl 5-phosphate + NADPH + H+ (R03313, EC 1.2.1.41). Catalysed by glutamate-5-semialdehyde dehydrogenase: LQF12_10510.
